Pathway: Peptidoglycan biosynthesis - Vibrio aestuarianus 08_114_4T3
KEGG pathway vaes00550
Organism: Vibrio aestuarianus 08_114_4T3 (Prokaryotes > Bacteria > other Gammaproteobacteria > Vibrionales)
The steps and any description are KEGG's general ones. This genome's genes are matched to them by orthology.
Only part of this genome's gene assignments is listed here.
Class: Metabolism > Glycan biosynthesis and metabolism

Peptidoglycan is a macromolecule made of long aminosugar strands cross-linked by short peptides. It forms the cell wall in bacteria surrounding the cytoplasmic membrane. The glycan strands are typically comprised of repeating N-acetylglucosamine (GlcNAc) and N-acetylmuramic acid (MurNAc) disaccharides. Each MurNAc is linked to a peptide of three to five amino acid residues. Disaccharide subunits are first assembled on the cytoplasmic side of the bacterial membrane on a polyisoprenoid anchor (lipid I and II). Polymerization of disaccharide subunits by transglycosylases and cross-linking of glycan strands by transpeptidases occur on the other side of the membrane. Bacterial cell wall biosynthesis inhibitors form a major class of antibiotics.

## Genes
- rodA (MCL31_02770): peptidoglycan glycosyltransferase [K05837; EC 2.4.99.28]
